Organism: Oryza sativa Japonica Group

Receptors in cell-cell communication lists:
1. Os04g0574200: listed by PlantPhoneDB; from orthologs
2. Q0D4Y3: listed by PlantPhoneDB; from orthologs
3. Q84ZJ8: listed by PlantPhoneDB; from orthologs

Ligand: Os03g0255100
Protein name: Beta-galactosidase 6